# Taurine and hypotaurine metabolism - Perca flavescens (yellow perch)
KEGG pathway pflv00430
Organism: Perca flavescens (yellow perch) (Eukaryotes > Animals > Fishes > other Teleostei)
Genes are placed on KEGG's reference pathway by orthology. The organism may not use every step.
Class: Metabolism > Metabolism of other amino acids

[Reactions]
* L-Cysteine => 3-Sulfino-L-alanine. L-Cysteine + Oxygen <=> 3-Sulfino-L-alanine (R00893, EC 1.13.11.20). Catalysed by cysteine dioxygenase: cdo1 (114555847).
* L-Cysteate => Taurine. L-Cysteate <=> Taurine + CO2 (R01682, EC 4.1.1.15, 4.1.1.29). Catalysed by glutamate decarboxylase: gad3 (114564902), gad2 (114549192), gad1 (114563881), 114564971; sulfinoalanine decarboxylase / aspartate 1-decarboxylase: csad (114558803).
* Taurine => 5-L-Glutamyl-taurine. (5-L-Glutamyl)-peptide + Taurine <=> Peptide + 5-L-Glutamyl-taurine (R01687, EC 2.3.2.2). Catalysed by gamma-glutamyltranspeptidase / glutathione hydrolase: ggt7 (114558748), 114562215; gamma-glutamyltranspeptidase / glutathione hydrolase / leukotriene-C4 hydrolase: ggt1b (114571483), ggt5b (114571027), ggt1a (114555875), ggt5a (114556222).
* Taurine => Taurocholate. Choloyl-CoA + Taurine <=> CoA + Taurocholate (R03720, EC 2.3.1.65). Catalysed by bile acid-CoA:amino acid N-acyltransferase: 114553794.
* 3-Sulfino-L-alanine => Hypotaurine. 3-Sulfino-L-alanine <=> Hypotaurine + CO2 (R02466, EC 4.1.1.15, 4.1.1.29). Catalysed by glutamate decarboxylase: gad3, gad2, gad1, 114564971; sulfinoalanine decarboxylase / aspartate 1-decarboxylase: csad.
* Hypotaurine => Taurine. Hypotaurine + NADPH + H+ + Oxygen <=> Taurine + NADP+ + H2O (R12959, EC 1.8.1.-). Catalysed by dimethylaniline monooxygenase (N-oxide forming) / hypotaurine monooxygenase: 114561108, 114561109, 114561286.
* Cysteamine => Hypotaurine. Cysteamine + Oxygen <=> Hypotaurine (R02467, EC 1.13.11.19). Catalysed by cysteamine dioxygenase: adoa (114548267), adob (114572434).

[Compounds on the reference map, across all species]
Pyruvate; Acetyl-CoA; L-Glutamate; 2-Oxoglutarate; Acetate; L-Alanine; Acetaldehyde; Sulfite; L-Cysteine; Acetyl phosphate; Taurine; L-Cysteate; Hypotaurine; Sulfoacetaldehyde; 3-Sulfino-L-alanine; Cysteamine; Taurocyamine; N-Phosphotaurocyamine; Taurocholate; 2-Hydroxyethanesulfonate; 5-L-Glutamyl-taurine; Aminoacetaldehyde; Sulfoacetate; Sulfoacetyl-CoA

[Related pathways]
* Cysteine and methionine metabolism; Glutathione metabolism; Pyruvate metabolism; Sulfur metabolism
